altered mismatch repair pathway
Mus musculus, Rat Genome Database Pathway Ontology annotations

A mismatch repair pathway that deviates from what its normal course should be. Mutations in several genes in the pathway have been implicated in cases of colorectal cancer, primarily the inherited forms. To a lesser extent they are found in other types of cancer, such as type 1 endometrial cancer.

Identifier: PW:0000668
Parent terms: is a mismatch repair pathway; is a altered single-strand DNA repair pathway
Evidence codes: ISO sequence orthology

Genes annotated directly (5):
- Mlh1 (mutL homolog 1): ISO PMID:11900875; ISO PMID:19078924
- Msh6 (mutS homolog 6): ISO PMID:11900875; ISO PMID:19078924
- Msh2 (mutS homolog 2): ISO PMID:11900875
- Pms2 (PMS1 homolog2, mismatch repair system component): ISO PMID:11900875
- Pms1 (PMS1 homolog 1, mismatch repair system component): ISO PMID:11900875
